One subsystem of Path2Models BMID000000141464, a genome-scale metabolic model of Arabidopsis lyrata subsp. lyrata: 4 reactions and 9 genes.
The model assigns no subsystems; reactions are grouped by the KEGG pathway of their KEGG reaction, so a group may be only a fragment of its pathway. Arrows are two-way because the pipeline did not curate directions.

- H2O + citraconate(2-) <-> D-erythro-3-methylmalate(2-) in the intracellular. R03898 (EC 4.2.1.35), encoded by LOC9316090 [ARALYDRAFT_483410] or LOC9316091 [ARALYDRAFT_483411] or LOC9299319 [ARALYDRAFT_682975] or LOC9314318 [ARALYDRAFT_907390].
- NADH(2-) + CO(2) + 2-oxobutanoate <-> D-erythro-3-methylmalate(2-) + NAD(+) in the intracellular. (2R,3S)-3-methylmalate:NAD+ oxidoreductase (EC 1.1.1.85, 1.1.1.n5), encoded by LOC9327274 [ARALYDRAFT_473708] or LOC9325349 [ARALYDRAFT_477193].
- H2O + citraconate(2-) <-> D-citramalate(2-) in the intracellular. (R)-2-Methylmalate hydro-lyase (EC 4.2.1.35), encoded by LOC9316090 [ARALYDRAFT_483410] or LOC9316091 [ARALYDRAFT_483411] or LOC9299319 [ARALYDRAFT_682975] or LOC9314318 [ARALYDRAFT_907390].
- H(+) + 2 pyruvate <-> CO(2) + 2-acetyllactate in the intracellular. pyruvate:pyruvate acetaldehydetransferase (decarboxylating) (EC 2.2.1.6, 4.1.3.18), encoded by LOC9317264 [ARALYDRAFT_482103] or LOC9311981 [ARALYDRAFT_485214] or LOC9309835 [ARALYDRAFT_488480].

Genes: LOC9316090, LOC9316091, LOC9299319, LOC9314318, LOC9327274, LOC9325349, LOC9317264, LOC9311981, LOC9309835

Subsystem: C5-Branched dibasic acid metabolism